Organism: Glycine max
Source: MapMan bin assignment (PLAZA 5.0)

Genes assigned to this bin (2):
- LOC100775526 (protein pleiotropic regulatory locus 1)
- LOC100782357 (protein pleiotropic regulatory locus 1)

MapMan bin: RNA processing > pre-mRNA splicing > spliceosome-associated non-snRNP MOS4-associated complex (MAC) > core components > component PRL1/MAC2
Identifier: 16.2.5.1.3
Parent bin: RNA processing > pre-mRNA splicing > spliceosome-associated non-snRNP MOS4-associated complex (MAC) > core components
